Protein glycosylation in Paraburkholderia fungorum

Class: Protein modification. Proteins placed by automatic annotation (unreviewed entries).

Other members. Genes: SAMN05443245_0165 (A0A1H0YM36)
